Glycerophospholipid metabolism in Eubacterium yurii subsp margaretiae ATCC 43715
Subsystem of AGORA2 Eubacterium yurii subsp margaretiae ATCC 43715, a genome-scale metabolic model of Eubacterium yurii subsp margaretiae ATCC 43715, version 2.01. It holds 100 reactions and 12 genes.

1. 14-methyl-hexa-decanoyl-ACP[acyl-carrier-protein] transferase (AIHPDCOATA), EC 2.3.1.180
   14-methyl-hexa-decanoyl-ACP + Coenzyme A <-> acyl carrier protein + fa12coa,Anteiso-C17:0 CoA Anteisoheptadecanoyl-CoA  (cytosol)
   Genes: HMPREF0379_RS04870

2. 2-methylbutanoyl-CoA[acyl-carrier-protein] transferase (2MBCOATA), EC 2.3.1.180
   2-methylbutanoyl-CoA(4-) + acyl carrier protein <-> 2-methylbutanoyl-ACP,2-methylbutyryl-ACP + Coenzyme A  (cytosol)
   Genes: HMPREF0379_RS04870

3. 12-methyl-tetra-decanoyl-ACP[acyl-carrier-protein] transferase (AIPDCOATA), EC 2.3.1.180
   12-methyl-tetra-decanoyl-ACP + Coenzyme A <-> acyl carrier protein + fa4coa,Anteiso-C15:0 CoA Anteisopentadecanoyl-CoA  (cytosol)
   Genes: HMPREF0379_RS04870

4. 2-methylpropionyl-CoA[acyl-carrier-protein] transferase (IBCOATA), EC 2.3.1.180
   acyl carrier protein + isobutyryl-CoA(4-) <-> 2-methylpropionyl-ACP,isobutyryl-ACP + Coenzyme A  (cytosol)
   Genes: HMPREF0379_RS04870

5. 14-methyl-pentadecanoyl-ACP[acyl-carrier-protein] transferase (IHDCOATA), EC 2.3.1.180
   14-methyl-pentadecanoyl-ACP + Coenzyme A <-> acyl carrier protein + fa6coa,Iso-C16:0 CoA Isohexadecanoyl-CoA  (cytosol)
   Genes: HMPREF0379_RS04870

6. 15-methyl-hexa-decanoyl-ACP[acyl-carrier-protein] transferase (IHPDCOATA), EC 2.3.1.180
   15-methyl-hexa-decanoyl-ACP + Coenzyme A <-> acyl carrier protein + fa11coa, Iso-C17:0 CoA Isoheptadecanoyl-CoA  (cytosol)
   Genes: HMPREF0379_RS04870

7. 13-methyl-tetra-decanoyl-ACP[acyl-carrier-protein] transferase (IPDCOATA), EC 2.3.1.180
   13-methyl-tetra-decanoyl-ACP + Coenzyme A <-> acyl carrier protein + fa3coa,Iso-C15:0 CoA Isopentadecanoyl-CoA  (cytosol)
   Genes: HMPREF0379_RS04870

8. 12-methyl-tridecanoyl-ACP[acyl-carrier-protein] transferase (ITDCOATA), EC 2.3.1.180
   12-methyl-tridecanoyl-ACP + Coenzyme A <-> acyl carrier protein + fa1coa,Iso-C14:0 CoA Isotetradecanoyl-CoA  (cytosol)
   Genes: HMPREF0379_RS04870

9. 3-methylbutanoyl-CoA[acyl-carrier-protein] transferase (IVCOATA), EC 2.3.1.180
   acyl carrier protein + Isovaleryl-CoA <-> 3-methylbutanoyl-ACP,isovaleryl-ACP + Coenzyme A  (cytosol)
   Genes: HMPREF0379_RS04870

10. hexadecanoyl-ACP[acyl-carrier-protein] transferase (PMTCOATA), EC 2.3.1.180
   Coenzyme A + Palmitoyl-ACP (n-C16:0ACP) <-> acyl carrier protein + Palmitoyl-CoA (n-C16:0CoA)  (cytosol)
   Genes: HMPREF0379_RS04870

11. stearyl-ACP[acyl-carrier-protein] transferase (STCOATA), EC 2.3.1.180
   Coenzyme A + Octadecanoyl-ACP (n-C18:0ACP) <-> acyl carrier protein + Stearoyl-CoA (n-C18:0CoA)  (cytosol)
   Genes: HMPREF0379_RS04870

12. tetradecanoyl-ACP[acyl-carrier-protein] transferase (TDCOATA), EC 2.3.1.180
   Coenzyme A + Myristoyl-ACP (n-C14:0ACP) <-> acyl carrier protein + Tetradecanoyl-CoA (n-C14:0CoA)  (cytosol)
   Genes: HMPREF0379_RS04870

13. myristoyl-1-acylglycerol-3-phosphate O-acyltransferase (ACOAAGPAT140), EC 2.3.1.51
   1-tetradecanoyl-sn-glycerol 3-phosphate + Tetradecanoyl-CoA (n-C14:0CoA) -> Coenzyme A + 1,2-ditetradecanoyl-sn-glycerol 3-phosphate  (cytosol)
   Genes: HMPREF0379_RS07030

14. CDP-diacylglycerol synthetase (n-C14:0) (DASYN140), EC 2.7.7.41
   CTP + proton + 1,2-ditetradecanoyl-sn-glycerol 3-phosphate -> CDP-1,2-ditetradecanoylglycerol + Diphosphate  (cytosol)
   Genes: HMPREF0379_RS09525

15. Phosphatidylglycerol synthase (n-C14:0) (PGSA140), EC 2.7.8.5
   CDP-1,2-ditetradecanoylglycerol + Glycerol 3-phosphate -> CMP + proton + Phosphatidylglycerophosphate (ditetradecanoyl, n-C14:0)  (cytosol)
   Genes: HMPREF0379_RS00075

16. phosphatidylglycerol phosphate phosphatase (n-C14:0) (PGPP140), EC 3.1.3.27
   Water + Phosphatidylglycerophosphate (ditetradecanoyl, n-C14:0) -> Phosphatidylglycerol (ditetradecanoyl, n-C14:0) + hydrogenphosphate  (cytosol)
   Genes: HMPREF0379_RS10225

17. stearoyl-1-acylglycerol-3-phosphate O-acyltransferase (ACOAAGPAT180), EC 2.3.1.51
   1-octadecanoyl-sn-glycerol 3-phosphate + Stearoyl-CoA (n-C18:0CoA) -> Coenzyme A + 1,2-dioctadecanoyl-sn-glycerol 3-phosphate  (cytosol)
   Genes: HMPREF0379_RS07030

18. CDP-diacylglycerol synthetase (n-C18:0) (DASYN180), EC 2.7.7.41
   CTP + proton + 1,2-dioctadecanoyl-sn-glycerol 3-phosphate -> CDP-1,2-dioctadecanoylglycerol + Diphosphate  (cytosol)
   Genes: HMPREF0379_RS09525

19. Phosphatidylglycerol synthase (n-C18:0) (PGSA180), EC 2.7.8.5
   CDP-1,2-dioctadecanoylglycerol + Glycerol 3-phosphate -> CMP + proton + Phosphatidylglycerophosphate (dioctadecanoyl, n-C18:0)  (cytosol)
   Genes: HMPREF0379_RS00075

20. phosphatidylglycerol phosphate phosphatase (n-C18:0) (PGPP180), EC 3.1.3.27
   Water + Phosphatidylglycerophosphate (dioctadecanoyl, n-C18:0) -> Phosphatidylglycerol (dioctadecanoyl, n-C18:0) + hydrogenphosphate  (cytosol)
   Genes: HMPREF0379_RS10225

21. stearoyl-cardiolipin synthase (CLPNS180), EC 2.7.8.-
   2 Phosphatidylglycerol (dioctadecanoyl, n-C18:0) <-> cardiolipin (tetraoctadecanoyl, n-C18:0) + Glycerol  (cytosol)

22. anteisoheptadecanoyl-cardiolipin synthase (CLPNSAI17), EC 2.7.8.-
   2 Phosphatidylglycerol (14-methyl-hexadecanoyl, anteiso-C17) <-> cardiolipin (14-methyl-hexadecanoyl, anteiso-C17) + Glycerol  (cytosol)

23. isoheptadecanoyl-cardiolipin synthase (CLPNSI17), EC 2.7.8.-
   2 Phosphatidylglycerol (15-methyl-hexadecanoyl, iso-C17) <-> cardiolipin (15-methyl-hexadecanoyl, iso-C17) + Glycerol  (cytosol)

24. Glycerol Kinase (GLYK), EC 2.7.1.30
   ATP + Glycerol -> ADP + Glycerol 3-phosphate + proton  (cytosol)
   Genes: HMPREF0379_RS01580

25. glycerol-3-phosphate acyltransferase (C12:0) (G3PAT120), EC 2.3.1.15
   Dodecanoyl-ACP (n-C12:0ACP) + Glycerol 3-phosphate -> 1-acyl-sn-glycerol 3-phosphate(2-) + acyl carrier protein  (cytosol)
   Genes: HMPREF0379_RS09495 and HMPREF0379_RS04820

26. 1-tetradecanoyl-sn-glycerol 3-phosphate O-acyltransferase (n-C12:0) (AGPAT120), EC 2.3.1.51
   1-acyl-sn-glycerol 3-phosphate(2-) + Dodecanoyl-ACP (n-C12:0ACP) -> acyl carrier protein + 1,2-didodecanoyl-sn-glycerol 3-phosphate  (cytosol)
   Genes: HMPREF0379_RS07030

27. CDP-diacylglycerol synthetase (n-C12:0) (DASYN120), EC 2.7.7.41
   CTP + proton + 1,2-didodecanoyl-sn-glycerol 3-phosphate -> CDP-1,2-didodecanoylglycerol + Diphosphate  (cytosol)
   Genes: HMPREF0379_RS09525

28. Phosphatidylglycerol synthase (n-C12:0) (PGSA120), EC 2.7.8.5
   CDP-1,2-didodecanoylglycerol + Glycerol 3-phosphate -> CMP + proton + Phosphatidylglycerophosphate (didodecanoyl, n-C12:0)  (cytosol)
   Genes: HMPREF0379_RS00075

29. phosphatidylglycerol phosphate phosphatase (n-C14:0) (PGPP120), EC 3.1.3.27
   Water + Phosphatidylglycerophosphate (didodecanoyl, n-C12:0) -> Phosphatidylglycerol (didodecanoyl, n-C12:0) + hydrogenphosphate  (cytosol)
   Genes: HMPREF0379_RS10225

30. glycerol-3-phosphate acyltransferase (C14:0) (G3PAT140), EC 2.3.1.15
   Glycerol 3-phosphate + Myristoyl-ACP (n-C14:0ACP) -> 1-tetradecanoyl-sn-glycerol 3-phosphate + acyl carrier protein  (cytosol)
   Genes: HMPREF0379_RS04820 and HMPREF0379_RS09495

31. 1-tetradecanoyl-sn-glycerol 3-phosphate O-acyltransferase (n-C14:0) (AGPAT140), EC 2.3.1.51
   1-tetradecanoyl-sn-glycerol 3-phosphate + Myristoyl-ACP (n-C14:0ACP) -> acyl carrier protein + 1,2-ditetradecanoyl-sn-glycerol 3-phosphate  (cytosol)
   Genes: HMPREF0379_RS07030

32. glycerol-3-phosphate acyltransferase (C14:1) (G3PAT141), EC 2.3.1.15
   Glycerol 3-phosphate + cis-tetradec-7-enoyl-[acyl-carrier protein] (n-C14:1) -> 1-tetradec-7-enoyl-sn-glycerol 3-phosphate + acyl carrier protein  (cytosol)
   Genes: HMPREF0379_RS04820 and HMPREF0379_RS09495

33. 1-tetradec-7-enoyl-sn-glycerol 3-phosphate O-acyltransferase (n-C14:1) (AGPAT141), EC 2.3.1.51
   1-tetradec-7-enoyl-sn-glycerol 3-phosphate + cis-tetradec-7-enoyl-[acyl-carrier protein] (n-C14:1) -> acyl carrier protein + 1,2-ditetradec-7-enoyl-sn-glycerol 3-phosphate  (cytosol)
   Genes: HMPREF0379_RS07030

34. CDP-diacylglycerol synthetase (n-C14:1) (DASYN141), EC 2.7.7.41
   CTP + proton + 1,2-ditetradec-7-enoyl-sn-glycerol 3-phosphate -> CDP-1,2-ditetradec-7-enoylglycerol + Diphosphate  (cytosol)
   Genes: HMPREF0379_RS09525

35. Phosphatidylglycerol synthase (n-C14:1) (PGSA141), EC 2.7.8.5
   CDP-1,2-ditetradec-7-enoylglycerol + Glycerol 3-phosphate -> CMP + proton + Phosphatidylglycerophosphate (ditetradec-7-enoyl, n-C14:1)  (cytosol)
   Genes: HMPREF0379_RS00075

36. phosphatidylglycerol phosphate phosphatase (n-C14:1) (PGPP141), EC 3.1.3.27
   Water + Phosphatidylglycerophosphate (ditetradec-7-enoyl, n-C14:1) -> Phosphatidylglycerol (ditetradec-7-enoyl, n-C14:1) + hydrogenphosphate  (cytosol)
   Genes: HMPREF0379_RS10225

37. glycerol-3-phosphate acyltransferase (C16:0) (G3PAT160), EC 2.3.1.15
   Glycerol 3-phosphate + Palmitoyl-ACP (n-C16:0ACP) -> 1-hexadecanoyl-sn-glycerol 3-phosphate + acyl carrier protein  (cytosol)
   Genes: HMPREF0379_RS09495 and HMPREF0379_RS04820

38. palmitoyl-1-acylglycerol-3-phosphate O-acyltransferase (ACOAAGPAT160), EC 2.3.1.51
   1-hexadecanoyl-sn-glycerol 3-phosphate + Palmitoyl-CoA (n-C16:0CoA) -> Coenzyme A + 1,2-dihexadecanoyl-sn-glycerol 3-phosphate  (cytosol)
   Genes: HMPREF0379_RS07030

39. CDP-diacylglycerol synthetase (n-C16:0) (DASYN160), EC 2.7.7.41
   CTP + proton + 1,2-dihexadecanoyl-sn-glycerol 3-phosphate -> CDP-1,2-dihexadecanoylglycerol + Diphosphate  (cytosol)
   Genes: HMPREF0379_RS09525

40. Phosphatidylglycerol synthase (n-C16:0) (PGSA160), EC 2.7.8.5
   CDP-1,2-dihexadecanoylglycerol + Glycerol 3-phosphate -> CMP + proton + Phosphatidylglycerophosphate (dihexadecanoyl, n-C16:0)  (cytosol)
   Genes: HMPREF0379_RS00075

41. phosphatidylglycerol phosphate phosphatase (n-C16:0) (PGPP160), EC 3.1.3.27
   Water + Phosphatidylglycerophosphate (dihexadecanoyl, n-C16:0) -> Phosphatidylglycerol (dihexadecanoyl, n-C16:0) + hydrogenphosphate  (cytosol)
   Genes: HMPREF0379_RS10225

42. 1-hexadecanoyl-sn-glycerol 3-phosphate O-acyltransferase (n-C16:0) (AGPAT160), EC 2.3.1.51
   1-hexadecanoyl-sn-glycerol 3-phosphate + Palmitoyl-ACP (n-C16:0ACP) -> acyl carrier protein + 1,2-dihexadecanoyl-sn-glycerol 3-phosphate  (cytosol)
   Genes: HMPREF0379_RS07030

43. glycerol-3-phosphate acyltransferase (C16:1) (G3PAT161), EC 2.3.1.15
   Glycerol 3-phosphate + cis-hexadec-9-enoyl-[acyl-carrier protein] (n-C16:1) -> 1-hexadec-9-enoyl-sn-glycerol 3-phosphate + acyl carrier protein  (cytosol)
   Genes: HMPREF0379_RS04820 and HMPREF0379_RS09495

44. 1-hexadec-7-enoyl-sn-glycerol 3-phosphate O-acyltransferase (n-C16:1) (AGPAT161), EC 2.3.1.51
   1-hexadec-9-enoyl-sn-glycerol 3-phosphate + cis-hexadec-9-enoyl-[acyl-carrier protein] (n-C16:1) -> acyl carrier protein + 1,2-dihexadec-9-enoyl-sn-glycerol 3-phosphate  (cytosol)
   Genes: HMPREF0379_RS07030

45. CDP-diacylglycerol synthetase (n-C16:1) (DASYN161), EC 2.7.7.41
   CTP + proton + 1,2-dihexadec-9-enoyl-sn-glycerol 3-phosphate -> CDP-1,2-dihexadec-9-enoylglycerol + Diphosphate  (cytosol)
   Genes: HMPREF0379_RS09525

46. Phosphatidylglycerol synthase (n-C16:1) (PGSA161), EC 2.7.8.5
   CDP-1,2-dihexadec-9-enoylglycerol + Glycerol 3-phosphate -> CMP + proton + Phosphatidylglycerophosphate (dihexadec-9-enoyl, n-C16:1)  (cytosol)
   Genes: HMPREF0379_RS00075

47. phosphatidylglycerol phosphate phosphatase (n-C16:1) (PGPP161), EC 3.1.3.27
   Water + Phosphatidylglycerophosphate (dihexadec-9-enoyl, n-C16:1) -> Phosphatidylglycerol (dihexadec-9-enoyl, n-C16:1) + hydrogenphosphate  (cytosol)
   Genes: HMPREF0379_RS10225

48. glycerol-3-phosphate acyltransferase (C18:0) (G3PAT180), EC 2.3.1.15
   Glycerol 3-phosphate + Octadecanoyl-ACP (n-C18:0ACP) -> 1-octadecanoyl-sn-glycerol 3-phosphate + acyl carrier protein  (cytosol)
   Genes: HMPREF0379_RS09495 and HMPREF0379_RS04820

49. 1-octadecanoyl-sn-glycerol 3-phosphate O-acyltransferase (n-C18:0) (AGPAT180), EC 2.3.1.51
   1-octadecanoyl-sn-glycerol 3-phosphate + Octadecanoyl-ACP (n-C18:0ACP) -> acyl carrier protein + 1,2-dioctadecanoyl-sn-glycerol 3-phosphate  (cytosol)
   Genes: HMPREF0379_RS07030

50. glycerol-3-phosphate acyltransferase (C18:1) (G3PAT181), EC 2.3.1.15
   Glycerol 3-phosphate + cis-octadec-11-enoyl-[acyl-carrier protein] (n-C18:1) -> 1-octadec-11-enoyl-sn-glycerol 3-phosphate + acyl carrier protein  (cytosol)
   Genes: HMPREF0379_RS09495 and HMPREF0379_RS04820

51. 1-octadec-7-enoyl-sn-glycerol 3-phosphate O-acyltransferase (n-C18:1) (AGPAT181), EC 2.3.1.51
   1-octadec-11-enoyl-sn-glycerol 3-phosphate + cis-octadec-11-enoyl-[acyl-carrier protein] (n-C18:1) -> acyl carrier protein + 1,2-dioctadec-11-enoyl-sn-glycerol 3-phosphate  (cytosol)
   Genes: HMPREF0379_RS07030

52. CDP-diacylglycerol synthetase (n-C18:1) (DASYN181), EC 2.7.7.41
   CTP + proton + 1,2-dioctadec-11-enoyl-sn-glycerol 3-phosphate -> CDP-1,2-dioctadec-11-enoylglycerol + Diphosphate  (cytosol)
   Genes: HMPREF0379_RS09525

53. Phosphatidylglycerol synthase (n-C18:1) (PGSA181), EC 2.7.8.5
   CDP-1,2-dioctadec-11-enoylglycerol + Glycerol 3-phosphate -> CMP + proton + Phosphatidylglycerophosphate (dioctadec-11-enoyl, n-C18:1)  (cytosol)
   Genes: HMPREF0379_RS00075

54. phosphatidylglycerol phosphate phosphatase (n-C18:1) (PGPP181), EC 3.1.3.27
   Water + Phosphatidylglycerophosphate (dioctadec-11-enoyl, n-C18:1) -> Phosphatidylglycerol (dioctadec-11-enoyl, n-C18:1) + hydrogenphosphate  (cytosol)
   Genes: HMPREF0379_RS10225

55. anteisopentadecanoyl-glycerol-3-phosphate O-acyltransferase (G3PATAI15), EC 2.3.1.15
   fa4coa,Anteiso-C15:0 CoA Anteisopentadecanoyl-CoA + Glycerol 3-phosphate + proton -> 1-anteisopentadecanoyl-sn-glycerol 3-phosphate (12-methyl-tetradecanoyl, anteiso-C15) + Coenzyme A  (cytosol)
   Genes: HMPREF0379_RS04820 and HMPREF0379_RS09495

56. anteisopentadecanoyl-1-acylglycerol-3-phosphate O-acyltransferase (ACOAAGPATAI15), EC 2.3.1.51
   1-anteisopentadecanoyl-sn-glycerol 3-phosphate (12-methyl-tetradecanoyl, anteiso-C15) + fa4coa,Anteiso-C15:0 CoA Anteisopentadecanoyl-CoA -> Coenzyme A + proton + 1,2-dianteisopentadecanoyl-sn-glycerol 3-phosphate (12-methyl-tetradecanoyl, anteiso-C15)  (cytosol)
   Genes: HMPREF0379_RS07030

57. anteisopentadecanoyl-phosphatidate cytidylyltransferase (DASYNAI15), EC 2.7.7.41
   CTP + proton + 1,2-dianteisopentadecanoyl-sn-glycerol 3-phosphate (12-methyl-tetradecanoyl, anteiso-C15) -> CDP-1,2-dianteisopentadecanoylglycerol (12-methyl-tetradecanoyl, anteiso-C15) + Diphosphate  (cytosol)
   Genes: HMPREF0379_RS09525

58. anteisopentadecanoyl-CDPdiacylglycerolsn-glycerol-3-phosphate 3-phosphatidyltransferase (PGSAAI15), EC 2.7.8.5
   CDP-1,2-dianteisopentadecanoylglycerol (12-methyl-tetradecanoyl, anteiso-C15) + Glycerol 3-phosphate -> CMP + proton + Phosphatidylglycerophosphate (12-methyl-tetradecanoyl, anteiso-C15)  (cytosol)
   Genes: HMPREF0379_RS00075

59. anteisopentadecanoyl-Phosphatidylglycerophosphate phosphohydrolase (PGPPAI15), EC 3.1.3.27
   Water + Phosphatidylglycerophosphate (12-methyl-tetradecanoyl, anteiso-C15) -> Phosphatidylglycerol (12-methyl-tetradecanoyl, anteiso-C15) + hydrogenphosphate  (cytosol)
   Genes: HMPREF0379_RS10225

60. anteisoheptadecanoyl-glycerol-3-phosphate O-acyltransferase (G3PATAI17), EC 2.3.1.15
   fa12coa,Anteiso-C17:0 CoA Anteisoheptadecanoyl-CoA + Glycerol 3-phosphate -> 1-anteisoheptadecanoyl-sn-glycerol 3-phosphate (14-methyl-hexadecanoyl, anteiso-C17) + Coenzyme A  (cytosol)
   Genes: HMPREF0379_RS09495 and HMPREF0379_RS04820

61. anteisoheptadecanoyl-1-acylglycerol-3-phosphate O-acyltransferase (ACOAAGPATAI17), EC 2.3.1.51
   1-anteisoheptadecanoyl-sn-glycerol 3-phosphate (14-methyl-hexadecanoyl, anteiso-C17) + fa12coa,Anteiso-C17:0 CoA Anteisoheptadecanoyl-CoA -> Coenzyme A + 1,2-dianteisoheptadecanoyl-sn-glycerol 3-phosphate (14-methyl-hexadecanoyl, anteiso-C17)  (cytosol)
   Genes: HMPREF0379_RS07030

62. anteisoheptadecanoyl-phosphatidate cytidylyltransferase (DASYNAI17), EC 2.7.7.41
   CTP + proton + 1,2-dianteisoheptadecanoyl-sn-glycerol 3-phosphate (14-methyl-hexadecanoyl, anteiso-C17) -> CDP-1,2-dianteisoheptadecanoylglycerol (14-methyl-hexadecanoyl, anteiso-C17) + Diphosphate  (cytosol)
   Genes: HMPREF0379_RS09525

63. anteisoheptadecanoyl-CDPdiacylglycerolsn-glycerol-3-phosphate 3-phosphatidyltransferase (PGSAAI17), EC 2.7.8.5
   CDP-1,2-dianteisoheptadecanoylglycerol (14-methyl-hexadecanoyl, anteiso-C17) + Glycerol 3-phosphate -> CMP + proton + Phosphatidylglycerophosphate (14-methyl-hexadecanoyl, anteiso-C17)  (cytosol)
   Genes: HMPREF0379_RS00075

64. anteisoheptadecanoyl-Phosphatidylglycerophosphate phosphohydrolase (PGPPAI17), EC 3.1.3.27
   Water + Phosphatidylglycerophosphate (14-methyl-hexadecanoyl, anteiso-C17) -> Phosphatidylglycerol (14-methyl-hexadecanoyl, anteiso-C17) + hydrogenphosphate  (cytosol)
   Genes: HMPREF0379_RS10225

65. anteisoheptadecanoyl-CDPdiacylglycerol-serine O-phosphatidyltransferase (PSSAAI17), EC 2.7.8.8
   CDP-1,2-dianteisoheptadecanoylglycerol (14-methyl-hexadecanoyl, anteiso-C17) + L-serine -> CMP + proton + Phosphatidylserine (14-methyl-hexadecanoyl, anteiso-C17)  (cytosol)

66. anteisoheptadecanoyl-phosphatidylserine decarboxylase (PSDAI17), EC 4.1.1.65
   proton + Phosphatidylserine (14-methyl-hexadecanoyl, anteiso-C17) -> Carbon dioxide + Phosphatidylethanolamine (14-methyl-hexadecanoyl, anteiso-C17)  (cytosol)

67. anteisoheptadecanoyl-phosphatidic acid phosphatase (PAAI17P), EC 3.1.3.4
   Water + 1,2-dianteisoheptadecanoyl-sn-glycerol 3-phosphate (14-methyl-hexadecanoyl, anteiso-C17) -> 1,2-Dianteisoheptadecanoyl-sn-glycerol + hydrogenphosphate  (cytosol)

68. anteisoheptadecanoyl-UDP-glucosyltransferase (monoglucosyl) (AIHDUDPMG)
   1,2-Dianteisoheptadecanoyl-sn-glycerol + UDPglucose <-> proton + Monoglucosyl-1,2 dianteisoheptadecanoylglycerol + UDP  (cytosol)

69. anteisoheptadecanoyl-UDP-glucosyltransferase (diglucosyl) (AIHDUPDG)
   Monoglucosyl-1,2 dianteisoheptadecanoylglycerol + UDPglucose <-> Diglucosyl-1,2 dianteisoheptadecanoylglycerol + proton + UDP  (cytosol)

70. isotetradecanoyl-glycerol-3-phosphate O-acyltransferase (G3PATI14), EC 2.3.1.15
   Glycerol 3-phosphate + proton + fa1coa,Iso-C14:0 CoA Isotetradecanoyl-CoA -> 1-isotetradecanoyl-sn-glycerol 3-phosphate (12-methyl-tridecanoyl, iso-C14) + Coenzyme A  (cytosol)
   Genes: HMPREF0379_RS09495 and HMPREF0379_RS04820

71. isotetradecanoyl-1-acylglycerol-3-phosphate O-acyltransferase (ACOAAGPATI14), EC 2.3.1.51
   1-isotetradecanoyl-sn-glycerol 3-phosphate (12-methyl-tridecanoyl, iso-C14) + fa1coa,Iso-C14:0 CoA Isotetradecanoyl-CoA -> Coenzyme A + proton + 1,2-diisotetradecanoyl-sn-glycerol 3-phosphate (12-methyl-tridecanoyl, iso-C14)  (cytosol)
   Genes: HMPREF0379_RS07030

72. isotetradecanoyl-phosphatidate cytidylyltransferase (DASYNI14), EC 2.7.7.41
   CTP + proton + 1,2-diisotetradecanoyl-sn-glycerol 3-phosphate (12-methyl-tridecanoyl, iso-C14) -> CDP-1,2-diisotetradecanoylglycerol (12-methyl-tridecanoyl, iso-C14) + Diphosphate  (cytosol)
   Genes: HMPREF0379_RS09525

73. isotetradecanoyl-CDPdiacylglycerolsn-glycerol-3-phosphate 3-phosphatidyltransferase (PGSAI14), EC 2.7.8.5
   CDP-1,2-diisotetradecanoylglycerol (12-methyl-tridecanoyl, iso-C14) + Glycerol 3-phosphate -> CMP + proton + Phosphatidylglycerophosphate (12-methyltridecanoyl, iso-C14)  (cytosol)
   Genes: HMPREF0379_RS00075

74. isotetradecanoyl-Phosphatidylglycerophosphate phosphohydrolase (PGPPI14), EC 3.1.3.27
   Water + Phosphatidylglycerophosphate (12-methyltridecanoyl, iso-C14) -> Phosphatidylglycerol (12-methyltridecanoyl, iso-C14) + hydrogenphosphate  (cytosol)
   Genes: HMPREF0379_RS10225

75. isopentadecanoyl-glycerol-3-phosphate O-acyltransferase (G3PATI15), EC 2.3.1.15
   Glycerol 3-phosphate + proton + fa3coa,Iso-C15:0 CoA Isopentadecanoyl-CoA -> 1-isopentadecanoyl-sn-glycerol 3-phosphate (13-methyl-tetradecanoyl, iso-C15) + Coenzyme A  (cytosol)
   Genes: HMPREF0379_RS09495 and HMPREF0379_RS04820

76. isopentadecanoyl-1-acylglycerol-3-phosphate O-acyltransferase (ACOAAGPATI15), EC 2.3.1.51
   1-isopentadecanoyl-sn-glycerol 3-phosphate (13-methyl-tetradecanoyl, iso-C15) + fa3coa,Iso-C15:0 CoA Isopentadecanoyl-CoA -> Coenzyme A + proton + 1,2-diisopentadecanoyl-sn-glycerol 3-phosphate (13-methyl-tetradecanoyl, iso-C15)  (cytosol)
   Genes: HMPREF0379_RS07030

77. isopentadecanoyl-phosphatidate cytidylyltransferase (DASYNI15), EC 2.7.7.41
   CTP + proton + 1,2-diisopentadecanoyl-sn-glycerol 3-phosphate (13-methyl-tetradecanoyl, iso-C15) -> CDP-1,2-diisopentadecanoylglycerol (13-methyl-tetradecanoyl, iso-C15) + Diphosphate  (cytosol)
   Genes: HMPREF0379_RS09525

78. isopentadecanoyl-CDPdiacylglycerolsn-glycerol-3-phosphate 3-phosphatidyltransferase (PGSAI15), EC 2.7.8.5
   CDP-1,2-diisopentadecanoylglycerol (13-methyl-tetradecanoyl, iso-C15) + Glycerol 3-phosphate -> CMP + proton + Phosphatidylglycerophosphate (13-methyltetradecanoyl, iso-C15)  (cytosol)
   Genes: HMPREF0379_RS00075

79. isopentadecanoyl-Phosphatidylglycerophosphate phosphohydrolase (PGPPI15), EC 3.1.3.27
   Water + Phosphatidylglycerophosphate (13-methyltetradecanoyl, iso-C15) -> Phosphatidylglycerol (13-methyltetradecanoyl, iso-C15) + hydrogenphosphate  (cytosol)
   Genes: HMPREF0379_RS10225

80. isohexadecanoyl-glycerol-3-phosphate O-acyltransferase (G3PATI16), EC 2.3.1.15
   Glycerol 3-phosphate + proton + fa6coa,Iso-C16:0 CoA Isohexadecanoyl-CoA -> 1-isohexadecanoyl-sn-glycerol 3-phosphate (14-methyl-pentadecanoyl, iso-C16) + Coenzyme A  (cytosol)
   Genes: HMPREF0379_RS04820 and HMPREF0379_RS09495

81. isohexadecanoyl-1-acylglycerol-3-phosphate O-acyltransferase (ACOAAGPATI16), EC 2.3.1.51
   1-isohexadecanoyl-sn-glycerol 3-phosphate (14-methyl-pentadecanoyl, iso-C16) + fa6coa,Iso-C16:0 CoA Isohexadecanoyl-CoA -> Coenzyme A + proton + 1,2-diisohexadecanoyl-sn-glycerol 3-phosphate (14-methyl-pentadecanoyl, iso-C16)  (cytosol)
   Genes: HMPREF0379_RS07030

82. isohexadecanoyl-phosphatidate cytidylyltransferase (DASYNI16), EC 2.7.7.41
   CTP + proton + 1,2-diisohexadecanoyl-sn-glycerol 3-phosphate (14-methyl-pentadecanoyl, iso-C16) -> CDP-1,2-diisohexadecanoylglycerol (14-methyl-pentadecanoyl, iso-C16) + Diphosphate  (cytosol)
   Genes: HMPREF0379_RS09525

83. isohexadecanoyl-CDPdiacylglycerolsn-glycerol-3-phosphate 3-phosphatidyltransferase (PGSAI16), EC 2.7.8.5
   CDP-1,2-diisohexadecanoylglycerol (14-methyl-pentadecanoyl, iso-C16) + Glycerol 3-phosphate -> CMP + proton + Phosphatidylglycerophosphate (14-methylpentadecanoyl, iso-C16)  (cytosol)
   Genes: HMPREF0379_RS00075

84. isohexadecanoyl-Phosphatidylglycerophosphate phosphohydrolase (PGPPI16), EC 3.1.3.27
   Water + Phosphatidylglycerophosphate (14-methylpentadecanoyl, iso-C16) -> Phosphatidylglycerol (14-methylpentadecanoyl, iso-C16) + hydrogenphosphate  (cytosol)
   Genes: HMPREF0379_RS10225

85. isoheptadecanoyl-glycerol-3-phosphate O-acyltransferase (G3PATI17), EC 2.3.1.15
   Glycerol 3-phosphate + fa11coa, Iso-C17:0 CoA Isoheptadecanoyl-CoA -> 1-isoheptadecanoyl-sn-glycerol 3-phosphate (15-methyl-hexadecanoyl, iso-C17) + Coenzyme A  (cytosol)
   Genes: HMPREF0379_RS09495 and HMPREF0379_RS04820

86. isoheptadecanoyl-1-acylglycerol-3-phosphate O-acyltransferase (ACOAAGPATI17), EC 2.3.1.51
   1-isoheptadecanoyl-sn-glycerol 3-phosphate (15-methyl-hexadecanoyl, iso-C17) + fa11coa, Iso-C17:0 CoA Isoheptadecanoyl-CoA -> Coenzyme A + 1,2-diisoheptadecanoyl-sn-glycerol 3-phosphate (15-methyl-hexadecanoyl, iso-C17)  (cytosol)
   Genes: HMPREF0379_RS07030

87. isoheptadecanoyl-phosphatidate cytidylyltransferase (DASYNI17), EC 2.7.7.41
   CTP + proton + 1,2-diisoheptadecanoyl-sn-glycerol 3-phosphate (15-methyl-hexadecanoyl, iso-C17) -> CDP-1,2-diisoheptadecanoylglycerol (15-methyl-hexadecanoyl, iso-C17) + Diphosphate  (cytosol)
   Genes: HMPREF0379_RS09525

88. isoheptadecanoyl-CDPdiacylglycerolsn-glycerol-3-phosphate 3-phosphatidyltransferase (PGSAI17), EC 2.7.8.5
   CDP-1,2-diisoheptadecanoylglycerol (15-methyl-hexadecanoyl, iso-C17) + Glycerol 3-phosphate -> CMP + proton + Phosphatidylglycerophosphate (15-methyl-hexadecanoyl, iso-C17)  (cytosol)
   Genes: HMPREF0379_RS00075

89. isoheptadecanoyl-Phosphatidylglycerophosphate phosphohydrolase (PGPPI17), EC 3.1.3.27
   Water + Phosphatidylglycerophosphate (15-methyl-hexadecanoyl, iso-C17) -> Phosphatidylglycerol (15-methyl-hexadecanoyl, iso-C17) + hydrogenphosphate  (cytosol)
   Genes: HMPREF0379_RS10225

90. isoheptadecanoyl-CDPdiacylglycerol-serine O-phosphatidyltransferase (PSSAI17), EC 2.7.8.8
   CDP-1,2-diisoheptadecanoylglycerol (15-methyl-hexadecanoyl, iso-C17) + L-serine -> CMP + proton + Phosphatidylserine (15-methyl-hexadecanoyl, iso-C17)  (cytosol)

91. isoheptadecanoyl-phosphatidylserine decarboxylase (PSDI17), EC 4.1.1.65
   proton + Phosphatidylserine (15-methyl-hexadecanoyl, iso-C17) -> Carbon dioxide + Phosphatidylethanolamine (15-methyl-hexadecanoyl, iso-C17)  (cytosol)

92. isoheptadecanoyl-phosphatidic acid phosphatase (PAI17P), EC 3.1.3.4
   Water + 1,2-diisoheptadecanoyl-sn-glycerol 3-phosphate (15-methyl-hexadecanoyl, iso-C17) -> 1,2-Diisoheptadecanoyl-sn-glycerol + hydrogenphosphate  (cytosol)

93. glycerol-3-phosphate cytidylyltransferase (G3PCT), EC 2.7.7.39
   CTP + Glycerol 3-phosphate + proton -> CDPglycerol + Diphosphate  (cytosol)

94. Phosphatidylserine syntase (n-C18:0) (PSSA180), EC 2.7.8.8
   CDP-1,2-dioctadecanoylglycerol + L-serine -> CMP + proton + phosphatidylserine (dioctadecanoyl, n-C18:0)  (cytosol)

95. Phosphatidylserine decarboxylase (n-C18:0) (PSD180), EC 4.1.1.65
   proton + phosphatidylserine (dioctadecanoyl, n-C18:0) -> Carbon dioxide + phosphatidylethanolamine (dioctadecanoyl, n-C18:0)  (cytosol)

96. Alkaline Phosphatase (ALKP), EC 3.1.3.1
   Dihydroxyacetone phosphate + Water -> glycerone + hydrogenphosphate  (cytosol)
   Genes: HMPREF0379_RS07895 or HMPREF0379_RS07885

97. diacylglycerol kinase (n-C18:0) (DAGK180), EC 2.7.1.107
   1,2-Diacyl-sn-glycerol (dioctadecanoyl, n-C18:0) + ATP -> ADP + proton + 1,2-dioctadecanoyl-sn-glycerol 3-phosphate  (cytosol)

98. Glycerophosphodiester Phosphodiesterase (Glycerophosphocholine) (GPDDA1), EC 3.1.4.2, 3.1.4.46
   sn-Glycero-3-phosphocholine + Water -> Choline + Glycerol 3-phosphate + proton  (cytosol)
   Genes: HMPREF0379_RS00330 or HMPREF0379_RS09405

99. Glycerophosphodiester phosphodiesterase (Glycerophosphoethanolamine) (GPDDA2), EC 3.1.4.46
   sn-Glycero-3-phosphoethanolamine + Water -> Ethanolamine + Glycerol 3-phosphate + proton  (cytosol)
   Genes: HMPREF0379_RS09405 or HMPREF0379_RS00330

100. Glycerophosphodiester phosphodiesterase (Glycerophosphoglycerol) (GPDDA4), EC 3.1.4.46
   Glycerophosphoglycerol + Water -> Glycerol 3-phosphate + Glycerol + proton  (cytosol)
   Genes: HMPREF0379_RS09405 or HMPREF0379_RS00330

Genes: HMPREF0379_RS04870, HMPREF0379_RS07030, HMPREF0379_RS07895, HMPREF0379_RS07885, HMPREF0379_RS09525, HMPREF0379_RS09495, HMPREF0379_RS04820, HMPREF0379_RS01580, HMPREF0379_RS00330, HMPREF0379_RS09405, HMPREF0379_RS10225, HMPREF0379_RS00075